# Clitocybe gibba IJFM A808 v1.0 (Cligib1)

Carbohydrate-active enzymes of this genome, by CAZy family (JGI protein ids).
Taxonomy ID: 378275
Lineage: cellular organisms; Eukaryota; Opisthokonta; Fungi; Dikarya; Basidiomycota; Agaricomycotina; Agaricomycetes; Agaricomycetidae; Agaricales; Tricholomatineae; Omphalinaceae; Infundibulicybe
PMID: 33211093
Glycoside Hydrolases (GH) in 283 proteins; GlycosylTransferases (GT) in 76 proteins; Polysaccharide Lyases (PL) in 18 proteins; Carbohydrate Esterases (CE) in 34 proteins; Auxiliary Activitys (AA) in 116 proteins; Carbohydrate-Binding Modules (CBM) in 97 proteins

GH1 (3): 1544164; 1673132; 130970
GH2 (3): 1613405; 1467918; 1712343
GH3 (11): 1524920; 1517680; 1671273; 1608799; 1516825; 1666350; 1492632; 1667717; 1436956; 1610725; 1667746
GH5 (21): 1447279; 1751509; 1531560; 1666804; 531559; 841739; 1723248; 1444034; 1612495; 903433; 1556279; 1502266; 1672786; 557290; 1532520; 1609307; 1663201; 581196; 1524462; 841730; 1676529
GH7 (3): 1626974; 1672871; 1612547
GH7+CBM1 (4): 1441175; 1737573; 1662569; 1445194
GH9 (1): 1490620
GH10 (3): 1466185; 1669182; 1746542
GH12 (4): 1446181; 856263; 866371; 1661639
GH13 (12): 1608617; 1501018; 1612214; 1572948; 1673840; 1672992; 1528944; 1625497; 1732751; 1800814; 543618; 1673832
GH13+CBM20 (1): 1554677
GH13+GH133 (1): 1510836
GH13+GT5 (1): 1670248
GH15 (2): 1449971; 1664125
GH15+CBM20 (2): 1500471; 1669407
GH16 (32): 1441586; 1043838; 1430962; 1565567; 1499705; 1505387; 1511706; 1611479; 1608340; 1480567; 1677006; 702082; 1672244; 1613323; 1666511; 1806689; 1692043; 1612981; 201731; 1451380; 1436153; 1612352; 1611097; 467777; 1797018; 217335; 1613537; 1441279; 1436147; 1048550; 1622484; 1564146
GH17 (6): 1668398; 1608804; 1433012; 1497115; 1495898; 1609596
GH18 (16): 1441624; 1563538; 1610799; 1492446; 1774406; 103483; 1470491; 1671277; 1382474; 1483735; 1609739; 1432990; 1437158; 479185; 1680159; 1569855
GH18+CBM5 (2): 1678599; 1629256
GH18+CBM5+CBM5 (1): 1616049
GH20 (2): 1434146; 1797092
GH23 (1): 1505026
GH25 (1): 1613489
GH27 (3): 1638127; 1450431; 1487054
GH27+CBMnc (1): 1668834
GH28 (11): 1773637; 1669247; 1532113; 1047541; 1503044; 1669716; 1048896; 1691731; 1643222; 1516414; 1475601
GH30 (4): 644437; 1610779; 569132; 1612303
GH31 (8): 1610774; 1609159; 1671982; 1561510; 1786720; 1614951; 1524640; 1612164
GH35 (11): 1806026; 1680647; 1531500; 1677465; 1448806; 1673367; 1670521; 1607882; 1451722; 1477252; 1755196
GH37 (2): 1498445; 1493901
GH38 (1): 1613070
GH43 (5): 1543395; 1437331; 1095218; 1441210; 1800770
GH43+CBM35 (1): 1719842
GH43+CBM91 (1): 1545539
GH44 (1): 1678538
GH45 (5): 1623709; 1671939; 1435444; 1521012; 1785459
GH47 (11): 519832; 1680917; 1611085; 1628862; 1520987; 1671809; 1659193; 1626125; 1548011; 1608064; 1439041
GH51 (6): 1667109; 1667107; 1451378; 1612413; 1107092; 1788708
GH53 (1): 1523771
GH55 (3): 1612924; 1501353; 1505376
GH63 (1): 1610173
GH71 (2): 1609051; 1013335
GH72+CBM43 (2): 1484174; 1484178
GH74+CBM1 (1): 1666368
GH76 (3): 1435810; 1532040; 1467740
GH78 (5): 1758788; 1503342; 1758909; 1503333; 1661774
GH79 (5): 1669853; 397048; 1668080; 906445; 1465824
GH85 (1): 1677985
GH88 (1): 1609368
GH92 (5): 487798; 1078998; 1506727; 1559404; 1517728
GH105 (2): 1711587; 1446172
GH115 (2): 1672064; 1662212
GH125 (1): 1490303
GH128 (5): 1668798; 1609878; 1668234; 1430686; 1490387
GH131 (1): 1484708
GH131+CBM1 (1): 731825
GH134 (2): 165397; 1664312
GH135 (6): 1534365; 1442688; 1582654; 1613466; 1456156; 1444931
GH152 (6): 1223773; 1447979; 1555485; 1673133; 1436035; 1223931
GH154 (1): 1694405
GH195 (2): 694974; 1628560
GHnc (8): 1489586; 1679667; 1549959; 1556275; 1613794; 1498361; 1534332; 1506002
GT1 (4): 1435432; 1484160; 1503201; 1669144
GT2 (14): 1488677; 1608088; 1560314; 1805530; 1559897; 1673003; 1475120; 1609690; 1572817; 1537324; 1487576; 1436076; 1610328; 1512427
GT3 (1): 1543886
GT4 (4): 1660149; 1746431; 1612817; 1503156
GT8 (6): 1607372; 1545518; 1545524; 1680432; 1551549; 1486549
GT15 (9): 1612873; 756407; 854065; 1557303; 854218; 1115754; 1557300; 1551354; 1145915
GT17 (1): 144629
GT20 (3): 1543431; 1496643; 1536833
GT21 (1): 1431398
GT22 (3): 1433188; 1437708; 1666766
GT24 (1): 1523990
GT31 (1): 1485462
GT32 (1): 1417528
GT33 (1): 1624059
GT35 (1): 1673611
GT39 (3): 1519448; 1449604; 105053
GT48 (2): 1502031; 1555488
GT49 (1): 1437453
GT50 (1): 1437811
GT57 (2): 1499882; 1608037
GT58 (1): 1502267
GT59 (1): 1484016
GT66 (1): 1525645
GT69 (1): 1508847
GT76 (1): 1512443
GT90 (5): 1444974; 1446670; 1612676; 1613536; 1450910
GTnc (5): 1550532; 606449; 1613522; 1444416; 201735
PL1 (2): 1187224; 1438592
PL3 (2): 1675747; 1685463
PL4 (1): 728444
PL8 (2): 1666497; 30835
PL14 (6): 1503226; 1467332; 1457459; 1042418; 1457454; 1649690
PL26 (1): 1610011
PL35 (1): 1795481
PL38 (1): 1666402
PL42 (1): 554756
CE1+CBM1 (3): 1435804; 1669785; 1506595
CE4 (7): 210880; 1546329; 1511066; 1483912; 558037; 1675480; 385094
CE5 (5): 1685646; 1442281; 1443164; 1472015; 1672077
CE8 (4): 1611809; 1612550; 1675231; 1497529
CE9 (1): 1610513
CE12 (2): 577408; 55102
CE15 (3): 1470664; 1527000; 504185
CE16 (4): 1443326; 1442901; 1446078; 1782644
CEnc (3): 1668620; 1529984; 905107
AA1 (15): 1441929; 1433292; 1671224; 1785913; 1473859; 1671363; 1433884; 1611353; 1561135; 1433318; 1672461; 1438940; 1671361; 1671357; 1785059
AA2 (12): 1669392; 308067; 996833; 558322; 558300; 1674112; 956745; 996553; 1661990; 1668482; 996537; 1506840
AA3 (57): 1611225; 1809044; 1116562; 1804354; 1455427; 1439702; 1672179; 1445067; 1449168; 1461322; 1522326; 1613535; 1402770; 1561341; 701644; 1663059; 1470039; 1530514; 1449174; 1455418; 1672187; 1613701; 1439709; 1668010; 1612109; 1677921; 837327; 1445095; 1442903; 1608694; 1644857; 770131; 1608499; 1673212; 1539320; 1566667; 1439741; 1450457; 1707605; 1445082; 923170; 1669891; 1470137; 1445058; 1678763; 1443292; 1663279; 1438457; 1439846; 1611207; 1663981; 1471280; 1598333; 1611249; 1433516; 1804938; 1611785
AA5 (5): 1612353; 1443270; 1443294; 1669805; 1670902
AA6 (1): 1442576
AA7 (1): 1447412
AA8 (1): 1678609
AA8+AA3 (1): 1678607
AA9 (16): 1439367; 1608946; 407155; 391234; 1612147; 257561; 1468000; 779361; 1802905; 1443116; 447765; 1670063; 1451016; 1505102; 1544373; 1609477
AA9+CBM1 (2): 719532; 1515348
AA12 (1): 1690909
AA14 (2): 302205; 602263
AA16 (1): 1673850
CBM1 (6): 1044649; 1522835; 1436211; 1505713; 1044618; 1505728
CBM1+CE16 (2): 1748045; 1450461
CBM1+GH10 (3): 1467277; 1724678; 859105
CBM1+GH27 (1): 1505316
CBM1+GH5 (4): 1675293; 576231; 48560; 1435994
CBM1+GH6 (1): 1185759
CBM1+PL3 (1): 1674712
CBM12 (1): 1512747
CBM13 (14): 1788862; 1397215; 275140; 1625639; 1551328; 1671419; 1551296; 1536039; 1434072; 1660104; 1668397; 1671418; 1521729; 275063
CBM13+CBM13 (1): 1532610
CBM18+GH16 (1): 320864
CBM21 (2): 1669250; 1488534
CBM48+GH13 (1): 1608328
CBM50 (2): 1506379; 1430970
CBM50+CBM50 (8): 1428243; 1650944; 1664253; 1677899; 1566401; 1475747; 1677892; 1561260
CBM50+CBM50+CBM50+CBM50 (2): 1646566; 1650928
CBM50+CBM50+CBM50+CBM50+CBM50+CBM50+CBM50 (1): 441450
CBM67 (23): 1469104; 1458715; 223526; 1515893; 1671153; 1701489; 1671020; 1671144; 1469100; 223403; 1480521; 1437999; 778337; 1671145; 1784802; 1682796; 1475088; 1480519; 1799348; 223256; 1784893; 1556652; 1678465
CBM67+CBM67 (1): 1387952